4 hydroxyphenylacetate catabolism in Izhakiella capsodis N6PO6
Subsystem of EMBL GEMs Izhakiella capsodis N6PO6, a genome-scale metabolic model of Izhakiella capsodis N6PO6. It holds 4 reactions and 1 gene.
The model file names no subsystems; reactions are grouped by the subsystem or pathway that their identifiers have in BiGG, VMH, KEGG or MetaCyc, so a group may be only a fragment of its pathway.

1. 3 4 dihydroxyphenylacetate 2 3 dioxygenase, EC 1.13.11.15
   O2 + 3-4-Dihydroxyphenylacetate => H+ + 2-Hydroxy-5-carboxymethylmuconate-Semialdehyde  (cytosol)

2. 4 carboxy 2 hydroxymuconate 6 semialdehyde dehydrogenase, EC 1.2.1.60
   H2O + NAD+ + 2-Hydroxy-5-carboxymethylmuconate-Semialdehyde => 2 H+ + NADH + 5-Carboxymethyl-2-hydroxymuconate  (cytosol)

3. 5 carboxymethyl 2 hydroxymuconate delta isomerase, EC 5.3.3.10
   5-Carboxymethyl-2-hydroxymuconate => 5-Carboxy-2-oxohept-3-enedioate  (cytosol)

4. 5 carboxy 2 oxohept 3 enedioate decarboxylation
   H+ + 5-Carboxy-2-oxohept-3-enedioate => CO2 + 2-Hydroxyhepta-2-4-dienedioate  (cytosol)
   Genes: WP_092878446.1